Phenylalanine, tyrosine and tryptophan biosynthesis - Acinetobacter piscicola
KEGG pathway apis00400
Organism: Acinetobacter piscicola (Prokaryotes > Bacteria > other Gammaproteobacteria > Acinetobacter)
Projected from a reference pathway through KEGG orthologs, so not all of it need apply to this organism.
Only part of this genome's gene assignments is listed here.
Class: Metabolism > Amino acid metabolism

## Tryptophan biosynthesis, chorismate => tryptophan (module M00023, complete in this genome)
(1) Chorismate => Anthranilate. Chorismate + Ammonia <=> Anthranilate + Pyruvate + H2O (R00985, EC 4.1.3.27). Catalysed by anthranilate synthase component I: trpE (ACDW34_02000). Alternatively: Chorismate + L-Glutamine <=> Anthranilate + Pyruvate + L-Glutamate (R00986, EC 4.1.3.27). Catalysed by anthranilate synthase component I: trpE.
(2) Anthranilate <=> N-(5-Phospho-D-ribosyl)anthranilate. Reaction R01073.
(3) N-(5-Phospho-D-ribosyl)anthranilate <=> 1-(2-Carboxyphenylamino)-1-deoxy-D-ribulose 5-phosphate. Reaction R03509.
(4) 1-(2-Carboxyphenylamino)-1-deoxy-D-ribulose 5-phosphate <=> Indoleglycerol phosphate. Reaction R03508.
(5) Indoleglycerol phosphate <=> L-Tryptophan. L-Serine + Indoleglycerol phosphate <=> L-Tryptophan + D-Glyceraldehyde 3-phosphate + H2O (R02722, EC 4.2.1.20). Catalysed by tryptophan synthase alpha chain: trpA (ACDW34_10990), trpA (ACDW34_14270).

## Phenylalanine biosynthesis, chorismate => phenylpyruvate => phenylalanine (module M00024, complete in this genome)
(1) Chorismate <=> Prephenate (R01715, EC 5.4.99.5). Catalysed by chorismate mutase / prephenate dehydratase: pheA (ACDW34_11185).
(2) Prephenate => Phenylpyruvate. Prephenate <=> Phenylpyruvate + H2O + CO2 (R01373, EC 4.2.1.51). Catalysed by chorismate mutase / prephenate dehydratase: pheA.
(3) Phenylpyruvate <=> L-Phenylalanine. L-Phenylalanine + 2-Oxoglutarate <=> Phenylpyruvate + L-Glutamate (R00694, EC 2.6.1.9). Catalysed by histidinol-phosphate aminotransferase: hisC (ACDW34_14090).

## Further reactions
  2-Dehydro-3-deoxy-D-arabino-heptonate 7-phosphate => 3-Dehydroquinate. 2-Dehydro-3-deoxy-D-arabino-heptonate 7-phosphate <=> 3-Dehydroquinate + Orthophosphate (R03083, EC 4.2.3.4). Catalysed by 3-dehydroquinate synthase: aroB (ACDW34_01430).
  3-Dehydroquinate <=> 3-Dehydroshikimate. 3-Dehydroquinate <=> 3-Dehydroshikimate + H2O (R03084, EC 4.2.1.10). Catalysed by 3-dehydroquinate dehydratase II: aroQ (ACDW34_10150).
  Shikimate => Shikimate 3-phosphate. ATP + Shikimate <=> ADP + Shikimate 3-phosphate (R02412, EC 2.7.1.71). Catalysed by shikimate kinase: aroK (ACDW34_01425).
  3-(4-Hydroxyphenyl)pyruvate <=> L-Tyrosine. L-Tyrosine + 2-Oxoglutarate <=> 3-(4-Hydroxyphenyl)pyruvate + L-Glutamate (R00734, EC 2.6.1.9). Catalysed by histidinol-phosphate aminotransferase: hisC.
  L-Arogenate => L-Phenylalanine. L-Arogenate <=> L-Phenylalanine + H2O + CO2 (R00691, EC 4.2.1.51). Catalysed by chorismate mutase / prephenate dehydratase: pheA.
  Indoleglycerol phosphate <=> Indole. Indoleglycerol phosphate <=> Indole + D-Glyceraldehyde 3-phosphate (R02340, EC 4.2.1.20). Catalysed by tryptophan synthase alpha chain: trpA.
  Indole => L-Tryptophan. L-Serine + Indole <=> L-Tryptophan + H2O (R00674, EC 4.2.1.20). Catalysed by tryptophan synthase alpha chain: trpA.

## Modules complete in this genome
  Shikimate pathway, phosphoenolpyruvate + erythrose-4P => chorismate (M00022)
  Tryptophan biosynthesis, chorismate => tryptophan (M00023)
  Phenylalanine biosynthesis, chorismate => phenylpyruvate => phenylalanine (M00024)
